Selenocysteinyl-tRNA(Sec) biosynthesis in Anhinga anhinga

Class: Aminoacyl-tRNA biosynthesis. Proteins placed by automatic annotation (unreviewed entries).

Sub-pathway: selenocysteinyl-tRNA(Sec) from L-seryl-tRNA(Sec) (archaeal/eukaryal route)
Step 2 of 2: O-phospho-L-seryl-tRNA(Sec):L-selenocysteinyl-tRNA synthase (EC 2.9.1.2). Genes: Sepsecs (ANHANH_R07770, A0A851PQJ6)
  O-phospho-L-seryl-tRNA(Sec) + selenophosphate + H2O = L-selenocysteinyl-tRNA(Sec) + 2 phosphate [RHEA:25041]
